L-valine degradation in Lupinus angustifolius

Class: Amino-acid degradation. Proteins placed by automatic annotation (unreviewed entries).

Member: 3-hydroxyisobutyrate dehydrogenase (EC 1.1.1.31). Genes: TanjilG_14393 (A0A1J7FUZ2)
  3-hydroxy-2-methylpropanoate + NAD(+) = 2-methyl-3-oxopropanoate + NADH + H(+) [RHEA:17681]
